Glutathione biosynthesis in Eimeria tenella

Class: Sulfur metabolism. Proteins placed by automatic annotation (unreviewed entries).

Sub-pathway: glutathione from L-cysteine and L-glutamate
Step 1 of 2: glutamate--cysteine ligase (EC 6.3.2.2). Genes: ETH_00002930 (U6KUL1)
  L-cysteine + L-glutamate + ATP = gamma-L-glutamyl-L-cysteine + ADP + phosphate + H(+) [RHEA:13285]
